Fatty acid degradation - Thalassospira xiamenensis
KEGG pathway txi00071
Organism: Thalassospira xiamenensis (Prokaryotes > Bacteria > Alphaproteobacteria > Thalassospira)
The steps and any description are KEGG's general ones. This genome's genes are matched to them by orthology.
Class: Metabolism > Lipid metabolism

beta-Oxidation (module M00087, complete in this genome):
1) Palmitoyl-CoA => trans-Hexadec-2-enoyl-CoA. Palmitoyl-CoA + FAD <=> trans-Hexadec-2-enoyl-CoA + FADH2 (R01279, EC 1.3.8.7). Catalysed by acyl-CoA dehydrogenase: TH3_14040.
2) trans-Hexadec-2-enoyl-CoA <=> (S)-3-Hydroxyhexadecanoyl-CoA. (S)-3-Hydroxyhexadecanoyl-CoA <=> trans-Hexadec-2-enoyl-CoA + H2O (R04738, EC 4.2.1.17). Catalysed by enoyl-CoA hydratase: TH3_20885.
3) (S)-3-Hydroxyhexadecanoyl-CoA <=> 3-Oxopalmitoyl-CoA. (S)-3-Hydroxyhexadecanoyl-CoA + NAD+ <=> 3-Oxopalmitoyl-CoA + NADH + H+ (R04737, EC 1.1.1.35). Catalysed by 3-hydroxyacyl-CoA dehydrogenase: TH3_19300, TH3_14070.
4) 3-Oxopalmitoyl-CoA <=> Tetradecanoyl-CoA + Acetyl-CoA. Tetradecanoyl-CoA + Acetyl-CoA <=> CoA + 3-Oxopalmitoyl-CoA (R03991, EC 2.3.1.16). Catalysed by acetyl-CoA acyltransferase: TH3_19295.
5) Tetradecanoyl-CoA => trans-Tetradec-2-enoyl-CoA. Tetradecanoyl-CoA + FAD <=> trans-Tetradec-2-enoyl-CoA + FADH2 (R03990, EC 1.3.8.7). Catalysed by acyl-CoA dehydrogenase: TH3_14040.
6) trans-Tetradec-2-enoyl-CoA <=> (S)-3-Hydroxytetradecanoyl-CoA. (S)-3-Hydroxytetradecanoyl-CoA <=> trans-Tetradec-2-enoyl-CoA + H2O (R04740, EC 4.2.1.17). Catalysed by enoyl-CoA hydratase: TH3_20885.
7) (S)-3-Hydroxytetradecanoyl-CoA <=> 3-Oxotetradecanoyl-CoA. (S)-3-Hydroxytetradecanoyl-CoA + NAD+ <=> 3-Oxotetradecanoyl-CoA + NADH (R04739, EC 1.1.1.35). Catalysed by 3-hydroxyacyl-CoA dehydrogenase: TH3_19300, TH3_14070.
8) 3-Oxotetradecanoyl-CoA <=> Lauroyl-CoA + Acetyl-CoA. Lauroyl-CoA + Acetyl-CoA <=> CoA + 3-Oxotetradecanoyl-CoA (R03858, EC 2.3.1.16). Catalysed by acetyl-CoA acyltransferase: TH3_19295.
9) Lauroyl-CoA => 2-trans-Dodecenoyl-CoA. Lauroyl-CoA + FAD <=> 2-trans-Dodecenoyl-CoA + FADH2 (R03857, EC 1.3.8.7). Catalysed by acyl-CoA dehydrogenase: TH3_14040.
10) 2-trans-Dodecenoyl-CoA <=> (S)-3-Hydroxydodecanoyl-CoA. (S)-3-Hydroxydodecanoyl-CoA <=> 2-trans-Dodecenoyl-CoA + H2O (R04170, EC 4.2.1.17). Catalysed by enoyl-CoA hydratase: TH3_20885.
11) (S)-3-Hydroxydodecanoyl-CoA <=> 3-Oxododecanoyl-CoA. (S)-3-Hydroxydodecanoyl-CoA + NAD+ <=> 3-Oxododecanoyl-CoA + NADH + H+ (R04741, EC 1.1.1.35). Catalysed by 3-hydroxyacyl-CoA dehydrogenase: TH3_19300, TH3_14070.
12) 3-Oxododecanoyl-CoA <=> Decanoyl-CoA + Acetyl-CoA. Decanoyl-CoA + Acetyl-CoA <=> CoA + 3-Oxododecanoyl-CoA (R04742, EC 2.3.1.16). Catalysed by acetyl-CoA acyltransferase: TH3_19295.
13) Decanoyl-CoA => trans-Dec-2-enoyl-CoA. Decanoyl-CoA + FAD <=> trans-Dec-2-enoyl-CoA + FADH2 (R04754, EC 1.3.8.7). Catalysed by acyl-CoA dehydrogenase: TH3_14040.
14) trans-Dec-2-enoyl-CoA <=> (S)-Hydroxydecanoyl-CoA. (S)-Hydroxydecanoyl-CoA <=> trans-Dec-2-enoyl-CoA + H2O (R04744, EC 4.2.1.17). Catalysed by enoyl-CoA hydratase: TH3_20885.
15) (S)-Hydroxydecanoyl-CoA <=> 3-Oxodecanoyl-CoA. (S)-Hydroxydecanoyl-CoA + NAD+ <=> 3-Oxodecanoyl-CoA + NADH + H+ (R04743, EC 1.1.1.35). Catalysed by 3-hydroxyacyl-CoA dehydrogenase: TH3_19300, TH3_14070.
16) 3-Oxodecanoyl-CoA <=> Octanoyl-CoA + Acetyl-CoA. Octanoyl-CoA + Acetyl-CoA <=> CoA + 3-Oxodecanoyl-CoA (R03778, EC 2.3.1.16). Catalysed by acetyl-CoA acyltransferase: TH3_19295.
17) Octanoyl-CoA => trans-Oct-2-enoyl-CoA. Octanoyl-CoA + FAD <=> trans-Oct-2-enoyl-CoA + FADH2 (R03777, EC 1.3.8.7). Catalysed by acyl-CoA dehydrogenase: TH3_14040.
18) trans-Oct-2-enoyl-CoA <=> (S)-3-Hydroxyoctanoyl-CoA. (S)-3-Hydroxyoctanoyl-CoA <=> trans-Oct-2-enoyl-CoA + H2O (R04746, EC 4.2.1.17). Catalysed by enoyl-CoA hydratase: TH3_20885.
19) (S)-3-Hydroxyoctanoyl-CoA <=> 3-Oxooctanoyl-CoA. (S)-3-Hydroxyoctanoyl-CoA + NAD+ <=> 3-Oxooctanoyl-CoA + NADH + H+ (R04745, EC 1.1.1.35). Catalysed by 3-hydroxyacyl-CoA dehydrogenase: TH3_19300, TH3_14070.
20) 3-Oxooctanoyl-CoA <=> Hexanoyl-CoA + Acetyl-CoA. Hexanoyl-CoA + Acetyl-CoA <=> CoA + 3-Oxooctanoyl-CoA (R04747, EC 2.3.1.16). Catalysed by acetyl-CoA acyltransferase: TH3_19295.
21) Hexanoyl-CoA => trans-Hex-2-enoyl-CoA. Hexanoyl-CoA + FAD <=> trans-Hex-2-enoyl-CoA + FADH2 (R04751, EC 1.3.8.1, 1.3.8.7). Catalysed by butyryl-CoA dehydrogenase: TH3_18520; acyl-CoA dehydrogenase: TH3_14040.
22) trans-Hex-2-enoyl-CoA <=> (S)-Hydroxyhexanoyl-CoA. (S)-Hydroxyhexanoyl-CoA <=> trans-Hex-2-enoyl-CoA + H2O (R04749, EC 4.2.1.17). Catalysed by enoyl-CoA hydratase: TH3_20885.
23) (S)-Hydroxyhexanoyl-CoA <=> 3-Oxohexanoyl-CoA. (S)-Hydroxyhexanoyl-CoA + NAD+ <=> 3-Oxohexanoyl-CoA + NADH + H+ (R04748, EC 1.1.1.35). Catalysed by 3-hydroxyacyl-CoA dehydrogenase: TH3_19300, TH3_14070.
24) 3-Oxohexanoyl-CoA <=> Butanoyl-CoA + Acetyl-CoA. Acetyl-CoA + Butanoyl-CoA <=> CoA + 3-Oxohexanoyl-CoA (R01177, EC 2.3.1.16, 2.3.1.9). Catalysed by acetyl-CoA C-acetyltransferase: TH3_16740, TH3_18540; acetyl-CoA acyltransferase: TH3_19295.
25) Butanoyl-CoA => Crotonoyl-CoA. Butanoyl-CoA + FAD <=> FADH2 + Crotonoyl-CoA (R01175, EC 1.3.8.1, 1.3.8.7). Catalysed by butyryl-CoA dehydrogenase: TH3_18520; acyl-CoA dehydrogenase: TH3_14040.
26) Crotonoyl-CoA <=> (S)-3-Hydroxybutanoyl-CoA. (S)-3-Hydroxybutanoyl-CoA <=> Crotonoyl-CoA + H2O (R03026, EC 4.2.1.17). Catalysed by enoyl-CoA hydratase: TH3_20885.
27) (S)-3-Hydroxybutanoyl-CoA <=> Acetoacetyl-CoA. (S)-3-Hydroxybutanoyl-CoA + NAD+ <=> Acetoacetyl-CoA + NADH + H+ (R01975, EC 1.1.1.35). Catalysed by 3-hydroxyacyl-CoA dehydrogenase: TH3_19300, TH3_14070.
28) Acetoacetyl-CoA <=> Acetyl-CoA. 2 Acetyl-CoA <=> CoA + Acetoacetyl-CoA (R00238, EC 2.3.1.16, 2.3.1.9). Catalysed by acetyl-CoA C-acetyltransferase: TH3_16740, TH3_18540; acetyl-CoA acyltransferase: TH3_19295.

Further reactions:
* Hexadecanoic acid <=> Palmitoyl-CoA. ATP + Hexadecanoic acid + CoA <=> AMP + Palmitoyl-CoA + Diphosphate (R01280, EC 6.2.1.3). Catalysed by long-chain-fatty-acid---CoA ligase: TH3_17185, TH3_19285, TH3_14720.
* Glutaryl-CoA => Crotonoyl-CoA. Glutaryl-CoA + FAD <=> FADH2 + Crotonoyl-CoA + CO2 (R02487, EC 1.3.8.6). Catalysed by glutaryl-CoA dehydrogenase: TH3_17000.
* Primary alcohol <=> Aldehyde. Primary alcohol + NAD+ <=> Aldehyde + NADH + H+ (R00623, EC 1.1.1.1). Catalysed by S-(hydroxymethyl)glutathione dehydrogenase / alcohol dehydrogenase: TH3_18205; alcohol dehydrogenase, propanol-preferring: TH3_11895.
* Aldehyde <=> Fatty acid. Aldehyde + NAD+ + H2O <=> Fatty acid + NADH + H+ (R00631, EC 1.2.1.3). Catalysed by aldehyde dehydrogenase (NAD+): TH3_17320, TH3_10130.

Modules complete in this genome:
* beta-Oxidation, acyl-CoA synthesis (M00086)
* beta-Oxidation (M00087)
